Organism: Zea mays
Source: MapMan bin assignment (MapMan store resource 537)

Genes assigned to this bin (1):
- LOC100286037 (regulator of telomere elongation helicase 1)

MapMan bin: Cell division > cell cycle organisation > cell cycle control > regulatory helicase (RTEL)
Identifier: 13.2.1.7
Parent bin: Cell division > cell cycle organisation > cell cycle control
